Organism: Beta vulgaris subsp. vulgaris
Source: MapMan bin assignment (MapMan store resource 534)

Component CstF77/Rna14 (1):
bv5_112490_jhwr

Component CstF64/Rna15 (1):
bv_008360_pjkw

Component CstF50 (1):
bv5_123880_ofom

Component ESP1 (1):
bv5_114210_tspn

MapMan bin: RNA processing > RNA modification > mRNA polyadenylation > Cleavage Stimulatory Factor (CstF) complex
Identifier: 16.2.2.3
Parent bin: RNA processing > RNA modification > mRNA polyadenylation
Child terms with annotated genes: RNA processing > RNA modification > mRNA polyadenylation > Cleavage Stimulatory Factor (CstF) complex > component CstF77/Rna14 (1); RNA processing > RNA modification > mRNA polyadenylation > Cleavage Stimulatory Factor (CstF) complex > component CstF64/Rna15 (1); RNA processing > RNA modification > mRNA polyadenylation > Cleavage Stimulatory Factor (CstF) complex > component CstF50 (1); RNA processing > RNA modification > mRNA polyadenylation > Cleavage Stimulatory Factor (CstF) complex > component ESP1 (1)
